Organism: Rattus norvegicus (translated from human by orthology)
Evidence: text mining, prediction, high-throughput screens or automatic expansion of pathway diagrams; not curated as such by hand

Text-mined or predicted regulation:
1. Transcription factors without a cited paper, each regulates transcription of [this gene product]: A0A8I5ZMQ8 [PAZAR, DoRothEA confidence D]

Target: Krtap17-1
Identifier: A0A0G2K2F3